A KEGG organism pathway
Organism: Pelobacter propionicus (Prokaryotes > Bacteria > Thermodesulfobacteriota > Pelobacter)
Genes are placed on KEGG's reference pathway by orthology. The organism may not use every step.

Reaction sequence 1
1. Glycine + Lipoylprotein <=> [Protein]-S8-aminomethyldihydrolipoyllysine + CO2 (R03425, EC 1.4.4.2). Catalysed by glycine cleavage system P protein (glycine dehydrogenase) subunit 1: Ppro_1592; glycine cleavage system P protein (glycine dehydrogenase) subunit 2: Ppro_1593.
2. [Protein]-S8-aminomethyldihydrolipoyllysine + Tetrahydrofolate <=> Dihydrolipoylprotein + 5,10-Methylenetetrahydrofolate + Ammonia (R04125, EC 2.1.2.10). Catalysed by glycine cleavage system T protein (aminomethyltransferase): Ppro_1587.
3. Dihydrolipoylprotein => Lipoylprotein. Dihydrolipoylprotein + NAD+ <=> Lipoylprotein + NADH + H+ (R03815, EC 1.8.1.4). Catalysed by dihydrolipoyl dehydrogenase: Ppro_1030.
4. From the substrate of step 2: Glycine + Tetrahydrofolate => Ammonia + 5,10-Methylenetetrahydrofolate. Glycine + Tetrahydrofolate + NAD+ <=> 5,10-Methylenetetrahydrofolate + Ammonia + CO2 + NADH + H+ (R01221, EC 1.4.1.27). Catalysed by glycine cleavage system P protein (glycine dehydrogenase) subunit 1: Ppro_1592; glycine cleavage system P protein (glycine dehydrogenase) subunit 2: Ppro_1593; dihydrolipoyl dehydrogenase: Ppro_1030; glycine cleavage system T protein (aminomethyltransferase): Ppro_1587; glycine cleavage system H protein: Ppro_1591, Ppro_2021.

Reaction sequence 2 (genes listed for only part of it)
1. L-Aspartate => 4-Phospho-L-aspartate. ATP + L-Aspartate <=> ADP + 4-Phospho-L-aspartate (R00480, EC 2.7.2.4). Catalysed by aspartate kinase: Ppro_2262.
2. 4-Phospho-L-aspartate => L-Aspartate 4-semialdehyde. L-Aspartate 4-semialdehyde + Orthophosphate + NADP+ <=> 4-Phospho-L-aspartate + NADPH + H+ (R02291, EC 1.2.1.11). Catalysed by aspartate-semialdehyde dehydrogenase: Ppro_0046, Ppro_0047.
3. L-Aspartate 4-semialdehyde <=> L-Homoserine. L-Homoserine + NAD+ <=> L-Aspartate 4-semialdehyde + NADH + H+ (R01773, EC 1.1.1.3). Catalysed by homoserine dehydrogenase: Ppro_1294. Alternatively: L-Homoserine + NADP+ <=> L-Aspartate 4-semialdehyde + NADPH + H+ (R01775, EC 1.1.1.3). Catalysed by homoserine dehydrogenase: Ppro_1294.
4. L-Homoserine => O-Phospho-L-homoserine. Reaction R01771. No gene is listed for this step.
5. O-Phospho-L-homoserine => L-Threonine. O-Phospho-L-homoserine + H2O <=> L-Threonine + Orthophosphate (R01466, EC 4.2.3.1). Catalysed by threonine synthase: Ppro_2395.

Reaction sequence 3 (genes listed for only part of it)
1. 3-Phospho-D-glycerate <=> 3-Phosphonooxypyruvate. 3-Phospho-D-glycerate + NAD+ <=> 3-Phosphonooxypyruvate + NADH + H+ (R01513, EC 1.1.1.95). Catalysed by D-3-phosphoglycerate dehydrogenase / 2-oxoglutarate reductase: Ppro_0734, Ppro_1699.
2. 3-Phosphonooxypyruvate <=> O-Phospho-L-serine. O-Phospho-L-serine + 2-Oxoglutarate <=> 3-Phosphonooxypyruvate + L-Glutamate (R04173, EC 2.6.1.52). Catalysed by phosphoserine aminotransferase: Ppro_0735.
3. O-Phospho-L-serine => L-Serine. Reaction R00582. No gene is listed for this step.

Further reactions
- Glycine <=> L-Serine. 5,10-Methylenetetrahydrofolate + Glycine + H2O <=> Tetrahydrofolate + L-Serine (R00945, EC 2.1.2.1). Catalysed by glycine hydroxymethyltransferase: Ppro_1748.
- L-Allothreonine => L-2-Amino-3-oxobutanoic acid. L-Allothreonine + NADP+ <=> L-2-Amino-3-oxobutanoic acid + NADPH + H+ (R10851, EC 1.1.1.381). Catalysed by 3-hydroxy acid dehydrogenase / malonic semialdehyde reductase: Ppro_2952.
- L-Serine => Phosphatidylserine. CDP-diacylglycerol + L-Serine <=> CMP + Phosphatidylserine (R01800, EC 2.7.8.8). Catalysed by CDP-diacylglycerol---serine O-phosphatidyltransferase: Ppro_2553.
- L-Serine => L-Tryptophan. L-Serine + Indoleglycerol phosphate <=> L-Tryptophan + D-Glyceraldehyde 3-phosphate + H2O (R02722, EC 4.2.1.20). Catalysed by tryptophan synthase alpha chain: Ppro_1162; tryptophan synthase beta chain: Ppro_1291; tryptophan synthase beta chain: Ppro_1293.
- D-Glycerate <=> Hydroxypyruvate. D-Glycerate + NAD+ <=> Hydroxypyruvate + NADH + H+ (R01388, EC 1.1.1.29). Catalysed by glycerate dehydrogenase: Ppro_2951, Ppro_2032.
- D-Glycerate => 2-Phospho-D-glycerate. D-Glycerate + ATP <=> 2-Phospho-D-glycerate + ADP (R08572, EC 2.7.1.165). Catalysed by glycerate 2-kinase: Ppro_2915.
- 2-Phospho-D-glycerate <=> 3-Phospho-D-glycerate (R01518, EC 5.4.2.12). Catalysed by 2,3-bisphosphoglycerate-independent phosphoglycerate mutase: Ppro_3611; 2,3-bisphosphoglycerate-independent phosphoglycerate mutase: Ppro_0776.

The pathway described above: Glycine, serine and threonine metabolism - Pelobacter propionicus
KEGG pathway ppd00260
Class: Metabolism > Amino acid metabolism

Modules complete in this genome
- Glycine cleavage system (M00621)
